Pathway: Streptomycin biosynthesis - Ruminococcus bicirculans (ex Wegman et al. 2014)
KEGG pathway rus00521
Organism: Ruminococcus bicirculans (ex Wegman et al. 2014) (Prokaryotes > Bacteria > Clostridia > Ruminococcus)
The steps and any description are KEGG's general ones. This genome's genes are matched to them by orthology.
Only part of this genome's gene assignments is listed here.
Class: Metabolism > Biosynthesis of other secondary metabolites

[Reactions]
  D-Glucose 1-phosphate <=> D-Glucose 6-phosphate (R08639, EC 5.4.2.2). Catalysed by phosphoglucomutase: RBI_II00024.
  D-Glucose => D-Glucose 6-phosphate. ATP + D-Glucose <=> ADP + D-Glucose 6-phosphate (R00299, EC 2.7.1.2). Catalysed by glucokinase: RBI_I00687.
